EMBL GEMs Loktanella atrilutea DSM 29326: Nucleotides and nucleic acids
Organism: Loktanella atrilutea DSM 29326
7 reactions and 6 genes.
The model file names no subsystems; reactions are grouped by the subsystem or pathway that their identifiers have in BiGG, VMH, KEGG or MetaCyc, so a group may be only a fragment of its pathway.

1. 3  nucleotidase  3  AMP (3NUCLE1), EC 3.1.3.6
   H2O + 3'-AMP => Adenosine + Phosphate  (cytosol)
   Genes: WP_072855617.1

2. 3  nucleotidase  3  UMP (3NUCLE2), EC 3.1.3.6
   H2O + 3'-UMP => Phosphate + Uridine  (cytosol)
   Genes: WP_072855617.1

3. 3  nucleotidase  3  cMP (3NUCLE3), EC 3.1.3.6
   H2O + 3'-cmp => Cytidine + Phosphate  (cytosol)
   Genes: WP_072855617.1

4. 3  nucleotidase  guanosine 3  phosphate (3NUCLE4), EC 3.1.3.6
   H2O + 3'-GMP => Guanosine + Phosphate  (cytosol)
   Genes: WP_072855617.1

5. Phosphoribosylformylglycinamidine synthase (PRFGS_1), EC 6.3.5.3
   ATP + N2-Formyl-N1-(5-phospho-D-ribosyl)glycinamide + L-Glutamine + H2O => ADP + 2-(Formamido)-N1-(5-phospho-D-ribosyl)acetamidine + L-Glutamate + 2 H+ + Phosphate  (cytosol)
   Genes: WP_072855407.1 and WP_072855799.1 and WP_072855801.1

6. Phosphoribosylaminoimidazole synthetase (PRAIS_1), EC 6.3.3.1
   ATP + 2-(Formamido)-N1-(5-phospho-D-ribosyl)acetamidine => ADP + 5-amino-1-(5-phospho-D-ribosyl)imidazole + H+ + Phosphate  (cytosol)
   Genes: WP_072855812.1

7. Uricase (URIC), EC 1.7.3.3
   2 H2O + O2 + Urate => Allantoin + CO2 + Hydrogen peroxide  (cytosol)
   Genes: WP_072856191.1